Organism: Lotus japonicus
Source: MapMan bin assignment (MapMan store resource 543)

Genes assigned to this bin (2):
- lotjagi2g1v0380000
- lotjagi3g1v0521300

MapMan bin: Redox homeostasis > ascorbate-based redox regulation > peroxisomal/microsomal ascorbate peroxidase (APX)
Identifier: 10.5.2
Parent bin: Redox homeostasis > ascorbate-based redox regulation
